TCA cycle in Asticcacaulis biprosthecum C19
Subsystem of EMBL GEMs Asticcacaulis biprosthecum C19, a genome-scale metabolic model of Asticcacaulis biprosthecum C19. It holds 3 reactions and 2 genes.
The model file names no subsystems; reactions are grouped by the subsystem or pathway that their identifiers have in BiGG, VMH, KEGG or MetaCyc, so a group may be only a fragment of its pathway.

1. FRD5, EC 1.3.99.1
   Fumarate + Menaquinol 6 => Succinate + Menaquinone 6  (cytosol)

2. Pyruvate dehydrogenase (dihydrolipoamide dehydrogenase) reversible (PDHcr), EC 1.8.1.4
   Nicotinamide adenine dinucleotide + Dihydrolipoamide => H+ + Nicotinamide adenine dinucleotide - reduced + Lipoamide  (cytosol)
   Genes: WP_006271273.1

3. Oxoglutarate dehydrogenase (lipoamide) (AKGDa), EC 1.2.4.2
   2-Oxoglutarate + H+ + Lipoamide <=> CO2 + S Succinyldihydrolipoamide  (cytosol)
   Genes: WP_006271269.1

Genes: WP_006271269.1, WP_006271273.1